Glycine and Serine Metabolism in Marinifilum fragile JCM 15579
Subsystem of EMBL GEMs Marinifilum fragile JCM 15579, a genome-scale metabolic model of Marinifilum fragile JCM 15579. It holds 8 reactions and 11 genes.
The model file names no subsystems; reactions are grouped by the subsystem or pathway that their identifiers have in BiGG, VMH, KEGG or MetaCyc, so a group may be only a fragment of its pathway.

1. D-serine dehydrogenase
   NADP+ + D-Serine ⇌ 2-Aminomalonate semialdehyde + H+ + NADPH  (cytosol)
   Genes: WP_054716122.1

2. L-serine dehydrogenase, EC 1.1.1.276
   NADP+ + L-Serine ⇌ 2-Aminomalonate semialdehyde + H+ + NADPH  (cytosol)
   Genes: WP_054716122.1 or WP_054718264.1

3. Glycine hydroxymethyltransferase, reversible, EC 2.1.2.1
   L-Serine + 5,6,7,8-Tetrahydrofolate ⇌ Glycine + H2O + 5,10-Methylenetetrahydrofolate  (cytosol)
   Genes: WP_054714711.1

4. Glycine C-acetyltransferase, EC 2.3.1.37
   Acetyl-CoA + Glycine ⇌ L-2-Amino-3-oxobutanoate + CoA  (cytosol)
   Genes: WP_054715589.1 or WP_054721391.1

5. Phosphoglycerate dehydrogenase, EC 1.1.1.95
   3-Phospho-D-glycerate + NAD+ → 3-Phosphohydroxypyruvate + H+ + NADH  (cytosol)
   Genes: WP_054715232.1 or WP_054718682.1

6. Phosphoserine transaminase, EC 2.6.1.52
   3-Phosphohydroxypyruvate + L-Glutamate → 2-Oxoglutarate + O-Phospho-L-serine  (cytosol)
   Genes: WP_054720559.1

7. L-serine deaminase, EC 4.3.1.19
   L-Serine → Ammonium + Pyruvate  (cytosol)
   Genes: WP_054722367.1 or WP_083464529.1

8. L-threonine dehydrogenase, EC 1.1.1.103
   NAD+ + L-Threonine → L-2-Amino-3-oxobutanoate + H+ + NADH  (cytosol)
   Genes: WP_054721166.1

Genes: WP_054716122.1, WP_054714711.1, WP_054715589.1, WP_054721391.1, WP_054718264.1, WP_054715232.1, WP_054718682.1, WP_054720559.1, WP_054722367.1, WP_083464529.1, WP_054721166.1